Aradu.1LA8W targets (part 2 of 3)
Arachis duranensis, PlantRegMap

Method: promoter scan with the factor's binding motif, no further support

Genes with the motif in their promoter, continued:
Aradu.BH2WF, Aradu.BH39W, Aradu.BH653, Aradu.BHZ92, Aradu.BI22D, Aradu.BI5MM, Aradu.BI9F2, Aradu.BJ6ZM, Aradu.BJ9KH, Aradu.BJP29, Aradu.BK0D0, Aradu.BK2FV, Aradu.BK3J1, Aradu.BK5PK, Aradu.BK9FC, Aradu.BKX2Z, Aradu.BL1AX, Aradu.BLA0I, Aradu.BM68M, Aradu.BM9XH, Aradu.BML6W, Aradu.BN5L8, Aradu.BN5YM, Aradu.BN64U, Aradu.BNQ5H,
Aradu.BNS8Y, Aradu.BP0MW, Aradu.BP2K6, Aradu.BP4FZ, Aradu.BP50D, Aradu.BP7BT, Aradu.BPZ0P, Aradu.BQ1IT, Aradu.BQ2JR, Aradu.BR1UF, Aradu.BR5NX, Aradu.BR9PD, Aradu.BRH71, Aradu.BRK2U, Aradu.BS70J, Aradu.BSK5U, Aradu.BSR1D, Aradu.BT2CM, Aradu.BT4WF, Aradu.BV7FJ, Aradu.BVL00, Aradu.BW225, Aradu.BW6UM, Aradu.BW7AQ, Aradu.BWC86,
Aradu.BX447, Aradu.BX9V6, Aradu.BYP3X, Aradu.BZ1Y7, Aradu.C01Z5, Aradu.C05AF, Aradu.C08W6, Aradu.C09GA, Aradu.C0CGE, Aradu.C0E6C, Aradu.C0EWR, Aradu.C0JUH, Aradu.C0KMT, Aradu.C0RFP, Aradu.C0UE9, Aradu.C12TX, Aradu.C14VV, Aradu.C15CQ, Aradu.C160W, Aradu.C17BW, Aradu.C1C0K, Aradu.C1GCA, Aradu.C1S3R, Aradu.C1UGC, Aradu.C24KQ,
Aradu.C2ISW, Aradu.C2N0T, Aradu.C2NBY, Aradu.C2STD, Aradu.C3FIF, Aradu.C3YLC, Aradu.C42LD, Aradu.C4479, Aradu.C4ADH, Aradu.C4CKS, Aradu.C4FQ7, Aradu.C4M8B, Aradu.C4MHC, Aradu.C4UQ4, Aradu.C4WPP, Aradu.C523Q, Aradu.C5CLY, Aradu.C5CRW, Aradu.C5HI4, Aradu.C5KQ2, Aradu.C5LP6, Aradu.C5MKC, Aradu.C5T80, Aradu.C5XQX, Aradu.C5ZU6,
Aradu.C6EHZ, Aradu.C6GSG, Aradu.C6I59, Aradu.C6MXA, Aradu.C6PV1, Aradu.C6VT4, Aradu.C6W6J, Aradu.C74HT, Aradu.C7BQ6, Aradu.C7C1R, Aradu.C7G3P, Aradu.C7KVT, Aradu.C7Q55, Aradu.C7X3Q, Aradu.C89J1, Aradu.C89XH, Aradu.C8AKW, Aradu.C8M78, Aradu.C8X4G, Aradu.C8Z10, Aradu.C90G3, Aradu.C99J0, Aradu.C9EXS, Aradu.C9JHQ, Aradu.CA14N,
Aradu.CA5TC, Aradu.CAH9K, Aradu.CAI0E, Aradu.CB7P9, Aradu.CBZ5I, Aradu.CC6PY, Aradu.CCD3G, Aradu.CCH3U, Aradu.CD5BK, Aradu.CDA12, Aradu.CDI7Z, Aradu.CDJ2J, Aradu.CDK6C, Aradu.CDT2R, Aradu.CE2N8, Aradu.CE5SH, Aradu.CE9T8, Aradu.CEP8H, Aradu.CF6WL, Aradu.CFM3B, Aradu.CFQ9F, Aradu.CG65D, Aradu.CGM8T, Aradu.CGP4R, Aradu.CH022,
Aradu.CH2I6, Aradu.CH472, Aradu.CH6U0, Aradu.CH7VH, Aradu.CHL1Y, Aradu.CHP30, Aradu.CI09B, Aradu.CI289, Aradu.CI747, Aradu.CI9FK, Aradu.CID5I, Aradu.CIG2T, Aradu.CJ84T, Aradu.CJP5L, Aradu.CJY86, Aradu.CK4R0, Aradu.CKU4P, Aradu.CLD51, Aradu.CLF8Y, Aradu.CLG5D, Aradu.CLU1K, Aradu.CM39J, Aradu.CM87L, Aradu.CM89H, Aradu.CML1P,
Aradu.CN0PM, Aradu.CN21Z, Aradu.CN6X4, Aradu.CN79E, Aradu.CNH45, Aradu.CNU6V, Aradu.CNV3Q, Aradu.CQ0KB, Aradu.CQ8LU, Aradu.CQF8J, Aradu.CS27R, Aradu.CS3IZ, Aradu.CS6EY, Aradu.CS9YX, Aradu.CSH6U, Aradu.CSL6S, Aradu.CT5EJ, Aradu.CTA28, Aradu.CTD68, Aradu.CTN2I, Aradu.CU1VB, Aradu.CU5HL, Aradu.CU6BX, Aradu.CU6CK, Aradu.CUU39,
Aradu.CV1R5, Aradu.CV7P7, Aradu.CVZ7V, Aradu.CW3NA, Aradu.CW450, Aradu.CW4J0, Aradu.CX8YW, Aradu.CXH1W, Aradu.CXZ9C, Aradu.CZ1C8, Aradu.CZ597, Aradu.CZ5NE, Aradu.CZ5TY, Aradu.CZM52, Aradu.CZQ8X, Aradu.D03W8, Aradu.D0AMA, Aradu.D0CN9, Aradu.D0FQ6, Aradu.D0K2K, Aradu.D0KR6, Aradu.D12DR, Aradu.D130L, Aradu.D1DYZ, Aradu.D1H4Y,
Aradu.D1MQ2, Aradu.D1NDC, Aradu.D1XMH, Aradu.D1YQE, Aradu.D1Z7J, Aradu.D235C, Aradu.D24R3, Aradu.D28ER, Aradu.D28GL, Aradu.D2EC5, Aradu.D2H33, Aradu.D31R9, Aradu.D36V4, Aradu.D38KW, Aradu.D3JBM, Aradu.D3JYW, Aradu.D3K1L, Aradu.D3RA8, Aradu.D3TM0, Aradu.D3WC3, Aradu.D400V, Aradu.D40PF, Aradu.D42IC, Aradu.D4584, Aradu.D4CJV,
Aradu.D4D16, Aradu.D4I0X, Aradu.D4Z1U, Aradu.D51RM, Aradu.D52H6, Aradu.D55VA, Aradu.D588D, Aradu.D5BDB, Aradu.D5E95, Aradu.D5HGS, Aradu.D5K3F, Aradu.D5WZF, Aradu.D5X9X, Aradu.D5YEH, Aradu.D66VA, Aradu.D699P, Aradu.D6ANH, Aradu.D6F00, Aradu.D6JKJ, Aradu.D6N4B, Aradu.D6WHF, Aradu.D6X0K, Aradu.D73AE, Aradu.D73RY, Aradu.D77VM,
Aradu.D7H38, Aradu.D7ILP, Aradu.D7LWC, Aradu.D81FK, Aradu.D85KR, Aradu.D88HN, Aradu.D8A1M, Aradu.D8AKW, Aradu.D8BS6, Aradu.D8H5F, Aradu.D8IBM, Aradu.D8MN6, Aradu.D8QWV, Aradu.D8RMH, Aradu.D8UDW, Aradu.D92C4, Aradu.D938J, Aradu.D96PA, Aradu.D97YJ, Aradu.D9BGT, Aradu.D9GPH, Aradu.D9L3J, Aradu.D9Q5D, Aradu.D9TW9, Aradu.D9V9V,
Aradu.DA392, Aradu.DA43M, Aradu.DA7MW, Aradu.DA9QJ, Aradu.DAC4M, Aradu.DAV01, Aradu.DB14S, Aradu.DB16L, Aradu.DB189, Aradu.DB459, Aradu.DC55P, Aradu.DC7TG, Aradu.DCD0V, Aradu.DD2DX, Aradu.DDG3L, Aradu.DDQ1E, Aradu.DDR3R, Aradu.DDR40, Aradu.DE1N1, Aradu.DE67Z, Aradu.DEP36, Aradu.DF4RH, Aradu.DF5I2, Aradu.DF6G2, Aradu.DG1ZL,
Aradu.DG23U, Aradu.DG2GW, Aradu.DGG35, Aradu.DGU2A, Aradu.DH725, Aradu.DHS4B, Aradu.DI6PG, Aradu.DI7FZ, Aradu.DI897, Aradu.DII8L, Aradu.DJ1VR, Aradu.DJ654, Aradu.DK35S, Aradu.DK5WH, Aradu.DL1I6, Aradu.DLG8U, Aradu.DLN3B, Aradu.DLR8J, Aradu.DLT0M, Aradu.DM0HD, Aradu.DM3FR, Aradu.DM4CY, Aradu.DME0M, Aradu.DMI6F, Aradu.DMV9T,
Aradu.DP0XV, Aradu.DPP33, Aradu.DPT5Q, Aradu.DQ8RC, Aradu.DQQ9H, Aradu.DR9RU, Aradu.DRK7I, Aradu.DRS3C, Aradu.DRU4H, Aradu.DSJ49, Aradu.DSK8P, Aradu.DSN52, Aradu.DSP6Q, Aradu.DSS3T, Aradu.DSV3Z, Aradu.DT0KY, Aradu.DT9DS, Aradu.DU6KM, Aradu.DU7VI, Aradu.DUK07, Aradu.DV277, Aradu.DVH8N, Aradu.DVU64, Aradu.DW1FR, Aradu.DW557,
Aradu.DW5K2, Aradu.DW7PG, Aradu.DW8SS, Aradu.DWL24, Aradu.DX46F, Aradu.DXG5L, Aradu.DXR7E, Aradu.DXV32, Aradu.DY3X1, Aradu.DY5S9, Aradu.DY6HA, Aradu.DYF52, Aradu.DYJ62, Aradu.DYR5Y, Aradu.DZ2R3, Aradu.DZ4LR, Aradu.DZ4WW, Aradu.DZ58R, Aradu.DZC43, Aradu.DZR3W, Aradu.DZY4R, Aradu.E01EW, Aradu.E090E, Aradu.E0AA1, Aradu.E0FLD,
Aradu.E0GLY, Aradu.E0NRM, Aradu.E0RCU, Aradu.E0ZXZ, Aradu.E13C6, Aradu.E1IHW, Aradu.E1MX8, Aradu.E1U58, Aradu.E26HT, Aradu.E2BY6, Aradu.E2C31, Aradu.E2CMU, Aradu.E2CQ9, Aradu.E2DKW, Aradu.E2IC0, Aradu.E2KJV, Aradu.E31KW, Aradu.E3525, Aradu.E3BEW, Aradu.E3BRV, Aradu.E3EHQ, Aradu.E3FJ7, Aradu.E3GM7, Aradu.E3LII, Aradu.E3RJE,
Aradu.E3WWA, Aradu.E3YCV, Aradu.E4KMK, Aradu.E4KVL, Aradu.E4PRW, Aradu.E52Z4, Aradu.E57C5, Aradu.E59A8, Aradu.E5C89, Aradu.E5Q5Q, Aradu.E5Q6R, Aradu.E5SUC, Aradu.E64HV, Aradu.E6676, Aradu.E6B0A, Aradu.E6GI1, Aradu.E6N9S, Aradu.E6X41, Aradu.E70EA, Aradu.E70M5, Aradu.E73C7, Aradu.E74C2, Aradu.E7D7B, Aradu.E7FN7, Aradu.E7IUF,
Aradu.E7K70, Aradu.E7WPS, Aradu.E81HF, Aradu.E8EJ7, Aradu.E8RZK, Aradu.E8T0I, Aradu.E8VD0, Aradu.E8YHH, Aradu.E9AVR, Aradu.E9CVX, Aradu.E9I7W, Aradu.E9L6H, Aradu.E9V4C, Aradu.E9Y4N, Aradu.EA32N, Aradu.EA3WK, Aradu.EA8SP, Aradu.EA9CU, Aradu.EAF17, Aradu.EAZ6K, Aradu.EB27U, Aradu.EB9FC, Aradu.ED6QC, Aradu.ED9IS, Aradu.EDD9R,
Aradu.EDM0A, Aradu.EDR1Z, Aradu.EE03A, Aradu.EE311, Aradu.EE3Z4, Aradu.EE5WU, Aradu.EEY09, Aradu.EF2HJ, Aradu.EFD8B, Aradu.EG1H0, Aradu.EG26U, Aradu.EG2K3, Aradu.EG5XZ, Aradu.EG8KW, Aradu.EGG67, Aradu.EGV3U, Aradu.EH0QA, Aradu.EH245, Aradu.EH4T7, Aradu.EH7N2, Aradu.EH88U, Aradu.EHA06, Aradu.EHZ9Y, Aradu.EI0JX, Aradu.EI58K,
Aradu.EI6NK, Aradu.EI8LI, Aradu.EIF0S, Aradu.EIT00, Aradu.EJ00N, Aradu.EJ4IQ, Aradu.EJA5A, Aradu.EJI7H, Aradu.EK3UU, Aradu.EK3X2, Aradu.EKK5E, Aradu.EKR9B, Aradu.EL08S, Aradu.EL4CE, Aradu.ELH9M, Aradu.ELJ24, Aradu.EMA8S, Aradu.EMW16, Aradu.EN49C, Aradu.EN7Z6, Aradu.ENP37, Aradu.ENR50, Aradu.ENW92, Aradu.EP0VU, Aradu.EQ5J6,
Aradu.EQ5L3, Aradu.EQL5I, Aradu.EQT6I, Aradu.ER1UN, Aradu.ES4A3, Aradu.ES6ZD, Aradu.ES7FL, Aradu.ESL9K, Aradu.ESU02, Aradu.ETA60, Aradu.EU9QC, Aradu.EV0S1, Aradu.EV2Z9, Aradu.EV33V, Aradu.EV6XS, Aradu.EVX4S, Aradu.EW7SS, Aradu.EWN1E, Aradu.EWP9T, Aradu.EWZ0P, Aradu.EX5H6, Aradu.EX9SJ, Aradu.EXN4Y, Aradu.EXV8Z, Aradu.EY0QV,
Aradu.EY4MD, Aradu.EY4PB, Aradu.EY6X5, Aradu.EY96Y, Aradu.EYP74, Aradu.EZ8L5, Aradu.EZK0Z, Aradu.F00XS, Aradu.F03HL, Aradu.F09QR, Aradu.F0ATM, Aradu.F0DTS, Aradu.F0LU2, Aradu.F0XH2, Aradu.F1EEH, Aradu.F2784, Aradu.F2BXY, Aradu.F2DYX, Aradu.F2R8P, Aradu.F2V98, Aradu.F2XPJ, Aradu.F3JRE, Aradu.F3KB2, Aradu.F3U3G, Aradu.F3XNS,
Aradu.F40AG, Aradu.F4PXC, Aradu.F59F9, Aradu.F5H1K, Aradu.F5K8Q, Aradu.F5MYE, Aradu.F60UU, Aradu.F64TU, Aradu.F6ABZ, Aradu.F6C6R, Aradu.F6CIR, Aradu.F6CZN, Aradu.F6LF0, Aradu.F6UUU, Aradu.F7E59, Aradu.F7HI6, Aradu.F7JSM, Aradu.F7L1J, Aradu.F7P7G, Aradu.F7Z4Y, Aradu.F801K, Aradu.F848U, Aradu.F8BD1, Aradu.F8Q56, Aradu.F8VV9,
Aradu.F94AN, Aradu.F950M, Aradu.F97AX, Aradu.F99PC, Aradu.F9EDU, Aradu.F9JAF, Aradu.F9XMM, Aradu.FA47Y, Aradu.FA64P, Aradu.FAQ2E, Aradu.FBK99, Aradu.FC1CK, Aradu.FC1L9, Aradu.FC9G2, Aradu.FCT9K, Aradu.FDG48, Aradu.FE38M, Aradu.FE7ND, Aradu.FE7XB, Aradu.FEY0N, Aradu.FF6JW, Aradu.FFA13, Aradu.FG5KN, Aradu.FGI7L, Aradu.FGM13,
Aradu.FH1T2, Aradu.FH3GQ, Aradu.FHH9D, Aradu.FHM7W, Aradu.FI298, Aradu.FIA6S, Aradu.FII5X, Aradu.FIS15, Aradu.FIV8B, Aradu.FJ731, Aradu.FK6GI, Aradu.FKL8T, Aradu.FKL9P, Aradu.FL37E, Aradu.FL5Y4, Aradu.FL7H6, Aradu.FLF9T, Aradu.FLL7U, Aradu.FLZ7V, Aradu.FM0MF, Aradu.FM34Z, Aradu.FM5GB, Aradu.FMP57, Aradu.FN64Q, Aradu.FN83T,
Aradu.FNB9W, Aradu.FNG4G, Aradu.FNH9F, Aradu.FNR52, Aradu.FPQ3V, Aradu.FPS72, Aradu.FQ3N4, Aradu.FR1FK, Aradu.FR1WN, Aradu.FSC6M, Aradu.FSI5B, Aradu.FSY43, Aradu.FT8D0, Aradu.FTE7Y, Aradu.FTT59, Aradu.FU0W6, Aradu.FU7NG, Aradu.FUI4A, Aradu.FVM6E, Aradu.FW1J1, Aradu.FW3IU, Aradu.FW5YD, Aradu.FWD57, Aradu.FWK6L, Aradu.FWL77,
Aradu.FY8PR, Aradu.FY8RY, Aradu.FYP9T, Aradu.FYW4S, Aradu.FZ1B7, Aradu.FZ8T9, Aradu.FZZ3Q, Aradu.G002W, Aradu.G00JS, Aradu.G04HZ, Aradu.G07IW, Aradu.G099S, Aradu.G0CUS, Aradu.G0G0R, Aradu.G0QWJ, Aradu.G0YKY, Aradu.G0Z55, Aradu.G0Z82, Aradu.G18XJ, Aradu.G1CDJ, Aradu.G1KN3, Aradu.G1LZN, Aradu.G1VBH, Aradu.G1VUC, Aradu.G1Z6G,
Aradu.G1ZKI, Aradu.G235T, Aradu.G26I2, Aradu.G28UT, Aradu.G29LA, Aradu.G2AH5, Aradu.G2GUD, Aradu.G2IGS, Aradu.G2MI8, Aradu.G2NMN, Aradu.G307L, Aradu.G318V, Aradu.G3D3F, Aradu.G3DHZ, Aradu.G3DIT, Aradu.G3DPS, Aradu.G3QK3, Aradu.G3R8R, Aradu.G3S98, Aradu.G3TGK, Aradu.G40SC, Aradu.G44IN, Aradu.G4CPD, Aradu.G4DWJ, Aradu.G4UPX,
Aradu.G5E45, Aradu.G5F0C, Aradu.G5LST, Aradu.G5NTR, Aradu.G5PJM, Aradu.G5UQY, Aradu.G5WLZ, Aradu.G5ZS9, Aradu.G69GK, Aradu.G69VN, Aradu.G6PA6, Aradu.G6T4R, Aradu.G6UZ4, Aradu.G6WSD, Aradu.G708G, Aradu.G78T6, Aradu.G7DFD, Aradu.G7DXA, Aradu.G7F8E, Aradu.G7JI6, Aradu.G7MQC, Aradu.G7YEW, Aradu.G83K5, Aradu.G855J, Aradu.G8ICM,
Aradu.G8PRV, Aradu.G8SJT, Aradu.G8W4L, Aradu.G922G, Aradu.G957G, Aradu.G97XD, Aradu.G99LQ, Aradu.G9EXB, Aradu.G9HBE, Aradu.G9QEY, Aradu.G9RLQ, Aradu.G9TPP, Aradu.GA2LG, Aradu.GA4F3, Aradu.GA7ZA, Aradu.GAH93, Aradu.GB5V5, Aradu.GB73Y, Aradu.GBV5L, Aradu.GC0EH, Aradu.GC3H9, Aradu.GC9C4, Aradu.GCV2U, Aradu.GD973, Aradu.GE19E,
Aradu.GE1CA, Aradu.GEE52, Aradu.GF2SM, Aradu.GF4WK, Aradu.GF8BP, Aradu.GFE2N, Aradu.GFS2H, Aradu.GG4BJ, Aradu.GGF3N, Aradu.GGH8Z, Aradu.GGI7X, Aradu.GGN27, Aradu.GH35A, Aradu.GH6V7, Aradu.GH8JP, Aradu.GHK20, Aradu.GHN0A, Aradu.GI0SK, Aradu.GI30Y, Aradu.GI6UB, Aradu.GII5H, Aradu.GIX6X, Aradu.GJ5P4, Aradu.GK5X1, Aradu.GKE4W,
Aradu.GKV1Z, Aradu.GL12Y, Aradu.GL6NL, Aradu.GL7T6, Aradu.GLL4T, Aradu.GM02C, Aradu.GM1B4, Aradu.GM25T, Aradu.GM7SL, Aradu.GMP85, Aradu.GNT8N, Aradu.GP34R, Aradu.GPR4H, Aradu.GQ059, Aradu.GQ817, Aradu.GQ9Z3, Aradu.GQI2P, Aradu.GQN6H, Aradu.GQR5U, Aradu.GS1TU, Aradu.GS6JQ, Aradu.GT5D9, Aradu.GT6LC, Aradu.GU3KU, Aradu.GU4RW,
Aradu.GU9VX, Aradu.GV44J, Aradu.GV5M0, Aradu.GVE3Y, Aradu.GVH4D, Aradu.GVV0Z, Aradu.GW03I, Aradu.GW45K, Aradu.GW63C, Aradu.GWA5W, Aradu.GWM5E, Aradu.GX25B, Aradu.GY69Q, Aradu.GY8D2, Aradu.GY8WD, Aradu.GY90Y, Aradu.GZ0QR, Aradu.GZ1ZI, Aradu.GZK0F, Aradu.H014D, Aradu.H02UW, Aradu.H03C7, Aradu.H03KA, Aradu.H0IHD, Aradu.H0LHR,
Aradu.H0Q64, Aradu.H0SGA, Aradu.H0WDT, Aradu.H0ZGB, Aradu.H15D7, Aradu.H1AVN, Aradu.H1LH4, Aradu.H1RA6, Aradu.H1VDB, Aradu.H1ZYW, Aradu.H2D6Q, Aradu.H2IAV, Aradu.H2K8Y, Aradu.H2UAK, Aradu.H36S4, Aradu.H3F0Z, Aradu.H3SAK, Aradu.H3SGP, Aradu.H3VY5, Aradu.H40D4, Aradu.H49WY, Aradu.H4NPU, Aradu.H4UP6, Aradu.H56AH, Aradu.H5ED7,
Aradu.H5EIL, Aradu.H5IFQ, Aradu.H5KV7, Aradu.H5NQ6, Aradu.H5NRW, Aradu.H5ZX3, Aradu.H642L, Aradu.H6CZL, Aradu.H6G2N, Aradu.H6J6H, Aradu.H6S5R, Aradu.H6T95, Aradu.H737S, Aradu.H7PBF, Aradu.H7Q6X, Aradu.H7UXA, Aradu.H7XW9, Aradu.H802V, Aradu.H8ENI, Aradu.H8JCF, Aradu.H8WP2, Aradu.H926S, Aradu.H954H, Aradu.H95RR, Aradu.H99SC,
Aradu.H9EK2, Aradu.H9EKZ, Aradu.H9GLR, Aradu.H9NK1, Aradu.H9NZ8, Aradu.H9SS9, Aradu.H9U8I, Aradu.H9ZML, Aradu.HA1GC, Aradu.HA41X, Aradu.HA80A, Aradu.HA8T0, Aradu.HA8V3, Aradu.HA9JS, Aradu.HAC4B, Aradu.HAP2B, Aradu.HAW8C, Aradu.HB3PH, Aradu.HBG8N, Aradu.HBI25, Aradu.HBT5C, Aradu.HBT8X, Aradu.HC2QS, Aradu.HC4TT, Aradu.HCK7Q,
Aradu.HCT1E, Aradu.HD19V, Aradu.HD6BX, Aradu.HD893, Aradu.HDS9Y, Aradu.HDY8S, Aradu.HE3EC, Aradu.HER1A, Aradu.HF66S, Aradu.HF69C, Aradu.HFC9Y, Aradu.HFI9K, Aradu.HG1BY, Aradu.HG6CP, Aradu.HG8HI, Aradu.HGT1N, Aradu.HH1DZ, Aradu.HH6D7, Aradu.HHL1H, Aradu.HI12Q, Aradu.HI33E, Aradu.HJ5GZ, Aradu.HJ7MT, Aradu.HJ9U7, Aradu.HJV6B,
Aradu.HJX5V, Aradu.HK2NU, Aradu.HK5Y3, Aradu.HK9MZ, Aradu.HKL6E, Aradu.HL0I9, Aradu.HL1PG, Aradu.HLE7T, Aradu.HLK79, Aradu.HM062, Aradu.HMN77, Aradu.HMZ10, Aradu.HNV5C, Aradu.HP8S1, Aradu.HP9IR, Aradu.HPB41, Aradu.HPW6K, Aradu.HQ15A, Aradu.HQE7H, Aradu.HR13D, Aradu.HR3NA, Aradu.HRY5Q, Aradu.HSJ3A, Aradu.HT9MM, Aradu.HTL3B,
Aradu.HTZ1M, Aradu.HU5YB, Aradu.HUS6A, Aradu.HUV25, Aradu.HV2K6, Aradu.HV4HR, Aradu.HVD76, Aradu.HVT4R, Aradu.HVZ6R, Aradu.HW2NL, Aradu.HW921, Aradu.HWH1Z, Aradu.HWP1N, Aradu.HWR8R, Aradu.HX0A2, Aradu.HX14E, Aradu.HX175, Aradu.HX1N5, Aradu.HX3NM, Aradu.HX9QU, Aradu.HXK3I, Aradu.HXR8V, Aradu.HY3BB, Aradu.HY4GA, Aradu.HYJ08,
Aradu.HZ3ZI, Aradu.HZ8ES, Aradu.HZN1J, Aradu.I01VW, Aradu.I0353, Aradu.I08WU, Aradu.I095N, Aradu.I0REI, Aradu.I0SCP, Aradu.I0VP0, Aradu.I0X0M, Aradu.I1CLH, Aradu.I1HBD, Aradu.I1NE5, Aradu.I1SIV, Aradu.I1W70, Aradu.I21NI, Aradu.I26SU, Aradu.I2E2A, Aradu.I2HPY, Aradu.I2J1B, Aradu.I2RY9, Aradu.I338M, Aradu.I33CV, Aradu.I35R0,
Aradu.I38SX, Aradu.I3BIL, Aradu.I3FT0, Aradu.I3REE, Aradu.I3Y2E, Aradu.I3YXT, Aradu.I41TH, Aradu.I4GRI, Aradu.I4VB1, Aradu.I4VKL, Aradu.I5578, Aradu.I58IZ, Aradu.I59MW, Aradu.I5AYE, Aradu.I6169, Aradu.I6399, Aradu.I6JFH, Aradu.I6WW3, Aradu.I72JM, Aradu.I76UL, Aradu.I7LA7, Aradu.I7V1B, Aradu.I7XFA, Aradu.I7YFB, Aradu.I83LC,
Aradu.I8GKQ, Aradu.I8NIH, Aradu.I8NTZ, Aradu.I8P7S, Aradu.I8R5I, Aradu.I8S3P, Aradu.I8T66, Aradu.I92PG, Aradu.I957I, Aradu.I9F9G, Aradu.I9X8G, Aradu.I9ZQF, Aradu.IA5SB, Aradu.IB5A8, Aradu.IB82H, Aradu.IB930, Aradu.IBN7N, Aradu.IC78J, Aradu.IC95M, Aradu.ICS5J, Aradu.ID95E, Aradu.IDD64, Aradu.IE0Z9, Aradu.IEN2P, Aradu.IEU80,
Aradu.IF8ID, Aradu.IFB13, Aradu.IFC7W, Aradu.IFF56, Aradu.IFI3Q, Aradu.IFN67, Aradu.IFP6S, Aradu.IFX48, Aradu.IGG0G, Aradu.IGJ3I, Aradu.IHF7X, Aradu.IHP1V, Aradu.IHP24, Aradu.II75M, Aradu.II7EB, Aradu.IJ1L1, Aradu.IK6JB, Aradu.IKJ8N, Aradu.ILR69, Aradu.ILW4M, Aradu.IM367, Aradu.IM5C6, Aradu.IMB5P, Aradu.IN3UA, Aradu.INB2E,
Aradu.IP33K, Aradu.IPH1G, Aradu.IQ373, Aradu.IQ5U2, Aradu.IQ81A, Aradu.IQS3D, Aradu.IQZ4T, Aradu.IRH1H, Aradu.IS0KS, Aradu.IS5YT, Aradu.IS9F4, Aradu.ISC8Z, Aradu.ISN4P, Aradu.ISZ54, Aradu.ITC2N, Aradu.ITD43, Aradu.ITG4B, Aradu.IU9FM, Aradu.IUI2U, Aradu.IUV8C, Aradu.IV7R0, Aradu.IVW7T, Aradu.IW9Q8, Aradu.IWK4F, Aradu.IWR1X,
Aradu.IX021, Aradu.IXP2U, Aradu.IY3F3, Aradu.IY9AI, Aradu.IYV5T, Aradu.IZ4A8, Aradu.IZ7V8, Aradu.J090Y, Aradu.J0B72, Aradu.J0SGA, Aradu.J0ZU0, Aradu.J11NJ, Aradu.J16T3, Aradu.J19J0, Aradu.J1KX5, Aradu.J1M1P, Aradu.J1SBC, Aradu.J1SW6, Aradu.J1T51, Aradu.J1VPM, Aradu.J1VPN, Aradu.J1YHP, Aradu.J21RS, Aradu.J29NK, Aradu.J2BH0,
Aradu.J2EE7, Aradu.J2JID, Aradu.J2P5E, Aradu.J2VLX, Aradu.J32MK, Aradu.J35Q9, Aradu.J36YI, Aradu.J3FIC, Aradu.J3G31, Aradu.J3H6Z, Aradu.J3ZHY, Aradu.J4D1T, Aradu.J4IUU, Aradu.J4JB7, Aradu.J4QHS, Aradu.J4U39, Aradu.J4UNE, Aradu.J4WIX, Aradu.J4Z1M, Aradu.J51W4, Aradu.J57MM, Aradu.J5ANP, Aradu.J5HSK, Aradu.J5KR5, Aradu.J5W8K,
Aradu.J5XVH, Aradu.J6EFZ, Aradu.J6I5C, Aradu.J6P55, Aradu.J6TC7, Aradu.J6XRI, Aradu.J77I5, Aradu.J7I5H, Aradu.J7L9Z, Aradu.J7MGX, Aradu.J7MXR, Aradu.J8CFX, Aradu.J8NWR, Aradu.J8TMG, Aradu.J8VZJ, Aradu.J93DN, Aradu.J94LY, Aradu.J9IA2, Aradu.J9L3L, Aradu.J9MUH, Aradu.J9PHE, Aradu.J9SY7, Aradu.J9VVZ, Aradu.JA0HW, Aradu.JA2NX,
Aradu.JA4ZV, Aradu.JAV3X, Aradu.JB051, Aradu.JB3UF, Aradu.JB556, Aradu.JBD9G, Aradu.JBI0S, Aradu.JBI6K, Aradu.JBI7R, Aradu.JC3Q2, Aradu.JC4ID, Aradu.JCT7W, Aradu.JE3HH, Aradu.JEC4J, Aradu.JEF8K, Aradu.JEU9Y, Aradu.JF030, Aradu.JF5TT, Aradu.JG0ME, Aradu.JG488, Aradu.JG4VA, Aradu.JG94E, Aradu.JGE04, Aradu.JI81D, Aradu.JJ88W,
Aradu.JJG7M, Aradu.JK78S, Aradu.JKX0H, Aradu.JL25Y, Aradu.JM25Q, Aradu.JM9X6, Aradu.JN299, Aradu.JN637, Aradu.JN7FR, Aradu.JN8VL, Aradu.JP0ZJ, Aradu.JP1LR, Aradu.JP1MC, Aradu.JP5P4, Aradu.JQ5JF, Aradu.JQD1M, Aradu.JQL2M, Aradu.JQQ62, Aradu.JQY29, Aradu.JR0NL, Aradu.JRV5C, Aradu.JRV9Q, Aradu.JS58N, Aradu.JSR0F, Aradu.JSU3S,
Aradu.JSZ21, Aradu.JT88E, Aradu.JT88V, Aradu.JT96L, Aradu.JTL52, Aradu.JTV49, Aradu.JU2B9, Aradu.JU2P0, Aradu.JU4DR, Aradu.JU93B, Aradu.JUW7B, Aradu.JV0C2, Aradu.JV242, Aradu.JV5EQ, Aradu.JV6V7, Aradu.JV8RS, Aradu.JVR5P, Aradu.JW0RL, Aradu.JW82A, Aradu.JX4R9, Aradu.JXM70, Aradu.JXY3D, Aradu.JY1KM, Aradu.JZ5YG, Aradu.JZ62C,
Aradu.JZV77, Aradu.JZZ9Y, Aradu.K0BKL, Aradu.K0D8U, Aradu.K0IIZ, Aradu.K0UTK, Aradu.K1AQY, Aradu.K1DDT, Aradu.K1J7U, Aradu.K1ND2, Aradu.K1NNB, Aradu.K1Z44, Aradu.K2H1T, Aradu.K2J5H, Aradu.K2JRJ, Aradu.K2R0Q, Aradu.K2UAZ, Aradu.K2UJH, Aradu.K2UUX, Aradu.K2ZWU, Aradu.K377L, Aradu.K39J0, Aradu.K3I53, Aradu.K3JUP, Aradu.K3K6M,
Aradu.K3P5U, Aradu.K3PFV, Aradu.K3RLW, Aradu.K421D, Aradu.K44L7, Aradu.K45PE, Aradu.K470Q, Aradu.K495K, Aradu.K4F2Q, Aradu.K4ZQ7, Aradu.K52EF, Aradu.K58RK, Aradu.K5DCT, Aradu.K5HNP, Aradu.K5LBU, Aradu.K5WF1, Aradu.K5XXN, Aradu.K642Q, Aradu.K65B5, Aradu.K67E4, Aradu.K6PB3, Aradu.K6SYA, Aradu.K6UHT, Aradu.K6WU9, Aradu.K6YLX,
Aradu.K75LB, Aradu.K7USP, Aradu.K7WG6, Aradu.K80ZI, Aradu.K82B1, Aradu.K82D6, Aradu.K82FP, Aradu.K83YT, Aradu.K84FP, Aradu.K87HA, Aradu.K8EE3, Aradu.K8H83, Aradu.K8WMI, Aradu.K952B, Aradu.K9SWS, Aradu.K9V5E, Aradu.KA15S, Aradu.KA7KF, Aradu.KAM7V, Aradu.KAQ16, Aradu.KB1DP, Aradu.KB518, Aradu.KB6LK, Aradu.KB85J, Aradu.KBI7E,
Aradu.KC0H7, Aradu.KCP9Z, Aradu.KD0RV, Aradu.KD2FK, Aradu.KD7Y3, Aradu.KD9C1, Aradu.KDH0U, Aradu.KDK03, Aradu.KDU2F, Aradu.KE0W0, Aradu.KE3M4, Aradu.KEC4P, Aradu.KF9H1, Aradu.KFR07, Aradu.KG7S1, Aradu.KGT1D, Aradu.KGT5H, Aradu.KH0LN, Aradu.KH1Y4, Aradu.KH972, Aradu.KHF1G, Aradu.KHH68, Aradu.KI6HM, Aradu.KI7EC, Aradu.KIF1Z,
Aradu.KIL95, Aradu.KIZ8T, Aradu.KJ03T, Aradu.KJ4ZH, Aradu.KJ61Z, Aradu.KKM7F, Aradu.KL56H, Aradu.KL6KV, Aradu.KLI6J, Aradu.KLJ74, Aradu.KM1P1, Aradu.KM3QT, Aradu.KM6D1, Aradu.KM7BW, Aradu.KM9ZA, Aradu.KN298, Aradu.KNB1Y, Aradu.KNX76, Aradu.KP7PE, Aradu.KPU9Q, Aradu.KQ0S1, Aradu.KQ6RZ, Aradu.KQC8C, Aradu.KQE3Z, Aradu.KQR6H,
Aradu.KR38X, Aradu.KR6D1, Aradu.KRI63, Aradu.KS9RJ, Aradu.KSK2P, Aradu.KT0CJ, Aradu.KT4MN, Aradu.KT95M, Aradu.KU2K2, Aradu.KU4KX, Aradu.KV1U9, Aradu.KW28B, Aradu.KW9UI, Aradu.KWK0X, Aradu.KWL81, Aradu.KX0SA, Aradu.KX34B, Aradu.KX502, Aradu.KXB99, Aradu.KXE48, Aradu.KXS75, Aradu.KY001, Aradu.KY0UG, Aradu.KY87Q, Aradu.KY9J6,
Aradu.KYH1L, Aradu.KZ2FV, Aradu.KZG41, Aradu.KZJ8G, Aradu.KZZ75, Aradu.L06RD, Aradu.L0QW1, Aradu.L0R4G, Aradu.L0S9N, Aradu.L0ZIY, Aradu.L18YW, Aradu.L1FUQ, Aradu.L1GC4, Aradu.L1KP9, Aradu.L1N7C, Aradu.L1NQG, Aradu.L1PSD, Aradu.L1Q39, Aradu.L1RYW, Aradu.L1T06, Aradu.L1U3V, Aradu.L1UZF, Aradu.L2IAX, Aradu.L2PJY, Aradu.L2S9S,
Aradu.L2XCF, Aradu.L2ZIJ, Aradu.L36I7, Aradu.L37KG, Aradu.L3DMT, Aradu.L3I19, Aradu.L3NZR, Aradu.L3QBD, Aradu.L3QY1, Aradu.L3TYB, Aradu.L3X7G, Aradu.L4EGT, Aradu.L4JUN, Aradu.L4MG7, Aradu.L4NYE, Aradu.L4PMY, Aradu.L4YA3, Aradu.L51MW, Aradu.L52D5, Aradu.L542Q, Aradu.L5CPQ, Aradu.L5D7V, Aradu.L5T1V, Aradu.L5UNP, Aradu.L5XNZ,
Aradu.L67UJ, Aradu.L6BHU, Aradu.L6R48, Aradu.L6R4W, Aradu.L6S7Y, Aradu.L6TZ6, Aradu.L7120, Aradu.L72JH, Aradu.L76IA, Aradu.L7A06, Aradu.L7NET, Aradu.L7RKI, Aradu.L7SUI, Aradu.L7WEK, Aradu.L7ZWM, Aradu.L805Z, Aradu.L82NR, Aradu.L86UJ, Aradu.L88EX, Aradu.L89IT, Aradu.L89SU, Aradu.L8G4M, Aradu.L8V55, Aradu.L8WG9, Aradu.L8Z8Y,
Aradu.L955A, Aradu.L9DM3, Aradu.L9R8I, Aradu.LA151, Aradu.LA4G9, Aradu.LA8GD, Aradu.LA9U1, Aradu.LB3JW, Aradu.LB8WH, Aradu.LBD98, Aradu.LBN5G, Aradu.LBR45, Aradu.LBT1F, Aradu.LBU2P, Aradu.LC2AP, Aradu.LCH2B, Aradu.LCM7P, Aradu.LCT4B, Aradu.LCZ5W, Aradu.LD8P7, Aradu.LD8QN, Aradu.LDN76, Aradu.LDU5X, Aradu.LEH8K, Aradu.LF2S9,
Aradu.LF76F, Aradu.LF8KX, Aradu.LF9C0, Aradu.LFY6J, Aradu.LG0RN, Aradu.LG1XI, Aradu.LG2CP, Aradu.LG4K6, Aradu.LG7MA, Aradu.LG8GZ, Aradu.LG8J9, Aradu.LGZ89, Aradu.LH6E2, Aradu.LH94K, Aradu.LHX09, Aradu.LI4A7, Aradu.LIT98, Aradu.LJ1EB, Aradu.LJH45, Aradu.LJI6C, Aradu.LK17B, Aradu.LK89V, Aradu.LKW4E, Aradu.LLU5Y, Aradu.LM4IS,
Aradu.LN1AR, Aradu.LN9ZS, Aradu.LNE7D, Aradu.LNK8S, Aradu.LP36N, Aradu.LP5PC, Aradu.LQ845, Aradu.LQH2Y, Aradu.LQK8F, Aradu.LRS2W, Aradu.LS0XC, Aradu.LS3H9, Aradu.LT240, Aradu.LT7FD, Aradu.LUD1L, Aradu.LUU3U, Aradu.LV4I2, Aradu.LVQ5H, Aradu.LW5ZP, Aradu.LX81E, Aradu.LXV9A, Aradu.LY8JJ, Aradu.LYL2P, Aradu.LZ2RQ, Aradu.LZA9P,
Aradu.LZD95, Aradu.M00HW, Aradu.M0C63, Aradu.M0G9T, Aradu.M0J4F, Aradu.M0KAA, Aradu.M0KHJ, Aradu.M0QIZ, Aradu.M0R1X, Aradu.M0V1K, Aradu.M0WLK, Aradu.M11EP, Aradu.M1ANR, Aradu.M1HQE, Aradu.M1W95, Aradu.M1ZGJ, Aradu.M20NR, Aradu.M2A53, Aradu.M2B10, Aradu.M2HKZ, Aradu.M2I9A, Aradu.M2J5Y, Aradu.M2K9K, Aradu.M2PEK, Aradu.M33V1,
Aradu.M35Z5, Aradu.M3B1E, Aradu.M3E53, Aradu.M3LAX, Aradu.M3LPX, Aradu.M3N91, Aradu.M3PBU, Aradu.M40R6, Aradu.M414E, Aradu.M4EHD, Aradu.M4GP4, Aradu.M4LWP, Aradu.M4Q36, Aradu.M4QQ5, Aradu.M4TPQ, Aradu.M4V5T, Aradu.M5811, Aradu.M594W, Aradu.M5PI8, Aradu.M5T0T, Aradu.M5V2I, Aradu.M62SP, Aradu.M653E, Aradu.M69JC, Aradu.M6A79,
Aradu.M6HNJ, Aradu.M6HNT, Aradu.M6MWE, Aradu.M6P3Z, Aradu.M6Q79, Aradu.M6RFF, Aradu.M6UEV, Aradu.M77QI, Aradu.M7BX0, Aradu.M7JCJ, Aradu.M7LS0, Aradu.M7QCJ, Aradu.M7YF0, Aradu.M7YN6, Aradu.M8AN2, Aradu.M8B1G, Aradu.M8B8F, Aradu.M8FIQ, Aradu.M8KJJ, Aradu.M8SRT, Aradu.M96PR, Aradu.M9FDP, Aradu.M9J7Q, Aradu.M9UIL, Aradu.MA5U7,
Aradu.MA7UX, Aradu.MB22Q, Aradu.MBF39, Aradu.MBR92, Aradu.MC206, Aradu.MC7NH, Aradu.MCA4R, Aradu.MCK4G, Aradu.MD14G, Aradu.MD372, Aradu.ME16A, Aradu.ME6XP, Aradu.ME9L4, Aradu.MEC8Q, Aradu.MF3XQ, Aradu.MF6JY, Aradu.MF6U3, Aradu.MF9RF, Aradu.MFD1I, Aradu.MG2E6, Aradu.MG582, Aradu.MG836, Aradu.MGZ8T, Aradu.MH05A, Aradu.MH0X5,
Aradu.MH2R6, Aradu.MH6VQ, Aradu.MHD6C, Aradu.MHS46, Aradu.MI1NV, Aradu.MI27L, Aradu.MI7GZ, Aradu.MIN9E, Aradu.MIU1S, Aradu.MIW9U, Aradu.MJ2Y3, Aradu.MJ83N, Aradu.MJB83, Aradu.MJH2Q, Aradu.MKD6V, Aradu.MLY6C, Aradu.MM04T, Aradu.MM1TL, Aradu.MM3XA, Aradu.MML9J, Aradu.MMZ7F, Aradu.MN6GR, Aradu.MN998, Aradu.MNR8F, Aradu.MP2U2,
Aradu.MP583, Aradu.MP8TG, Aradu.MQ2Y0, Aradu.MQF7Y, Aradu.MQH1X, Aradu.MR1KR, Aradu.MRA83, Aradu.MRB3K, Aradu.MS2JZ, Aradu.MSQ2H, Aradu.MT63F, Aradu.MT94D, Aradu.MT996, Aradu.MTG8I, Aradu.MUV3V, Aradu.MVH94, Aradu.MVM7E, Aradu.MW85Q, Aradu.MW8ED, Aradu.MX3T7, Aradu.MY712, Aradu.MYL9N, Aradu.MYQ70, Aradu.MYV5A, Aradu.MZ5HW,
Aradu.MZ8KS, Aradu.MZW1L, Aradu.N07NA, Aradu.N09J7, Aradu.N0ICS, Aradu.N19AE, Aradu.N1DAK, Aradu.N1SWE, Aradu.N1YRP, Aradu.N21E2, Aradu.N289G, Aradu.N2I1D, Aradu.N2LMY, Aradu.N2YLU, Aradu.N3B3B, Aradu.N3CHA, Aradu.N3CWH, Aradu.N3H9G, Aradu.N3KMZ, Aradu.N3N49, Aradu.N3UCY, Aradu.N3VMQ, Aradu.N3XYC, Aradu.N3Z2D, Aradu.N4B3B,
Aradu.N4P9Q, Aradu.N4UMX, Aradu.N4WED, Aradu.N4XZT, Aradu.N54XU, Aradu.N5EXG, Aradu.N5G83, Aradu.N5L6U, Aradu.N610V, Aradu.N624Z, Aradu.N6BEB, Aradu.N6G42, Aradu.N6KSU, Aradu.N6L0W, Aradu.N6QQR, Aradu.N71TY, Aradu.N741F, Aradu.N7LFY, Aradu.N7MUQ, Aradu.N7QSL, Aradu.N7SYS, Aradu.N7YFC, Aradu.N8FJN, Aradu.N8LEP, Aradu.N8MH9
